Pathway: beta-Alanine metabolism - Telluria mixta
KEGG pathway tmj00410
Organism: Telluria mixta (Prokaryotes > Bacteria > Betaproteobacteria > Telluria)
Projected from a reference pathway through KEGG orthologs, so not all of it need apply to this organism.
Class: Metabolism > Metabolism of other amino acids

## Pyrimidine degradation, uracil => beta-alanine, thymine => 3-aminoisobutanoate (module M00046, complete in this genome)
(1) Uracil <=> 5,6-Dihydrouracil. 5,6-Dihydrouracil + NAD+ <=> Uracil + NADH + H+ (R00977, EC 1.3.1.1). Catalysed by dihydropyrimidine dehydrogenase (NAD+) subunit PreT: P0M04_02930; dihydropyrimidine dehydrogenase (NAD+) subunit PreA: preA (P0M04_02925).
(2) 5,6-Dihydrouracil <=> 3-Ureidopropionate. 5,6-Dihydrouracil + H2O <=> 3-Ureidopropionate (R02269, EC 3.5.2.2). Catalysed by dihydropyrimidinase: hydA (P0M04_02915).
(3) 3-Ureidopropionate <=> beta-Alanine. 3-Ureidopropionate + H2O <=> beta-Alanine + CO2 + Ammonia (R00905, EC 3.5.1.6). Catalysed by beta-ureidopropionase / N-carbamoyl-L-amino-acid hydrolase: P0M04_02910, uraD (P0M04_23180).
(4) New starting compound: Thymine => (R)-5,6-Dihydrothymine. (R)-5,6-Dihydrothymine + NAD+ <=> Thymine + NADH + H+ (R11026, EC 1.3.1.1). Catalysed by dihydropyrimidine dehydrogenase (NAD+) subunit PreT: P0M04_02930; dihydropyrimidine dehydrogenase (NAD+) subunit PreA: preA.
(5) (R)-5,6-Dihydrothymine => (R)-3-Ureidoisobutyrate. (R)-5,6-Dihydrothymine + H2O <=> (R)-3-Ureidoisobutyrate (R03055, EC 3.5.2.2). Catalysed by dihydropyrimidinase: hydA.
(6) (R)-3-Ureidoisobutyrate => (R)-3-Amino-2-methylpropanoate. (R)-3-Ureidoisobutyrate + H2O <=> (R)-3-Amino-2-methylpropanoate + CO2 + Ammonia (R04666, EC 3.5.1.6). Catalysed by beta-ureidopropionase / N-carbamoyl-L-amino-acid hydrolase: P0M04_02910, uraD.

## Further reactions
Propanoyl-CoA <=> Propenoyl-CoA. Electron-transferring flavoprotein + Propanoyl-CoA <=> Reduced electron-transferring flavoprotein + Propenoyl-CoA (R04432, EC 1.3.8.1). Catalysed by butyryl-CoA dehydrogenase: P0M04_09685.
3-Oxopropanoate => Acetyl-CoA. 3-Oxopropanoate + CoA + NAD+ <=> Acetyl-CoA + CO2 + NADH + H+ (R00705, EC 1.2.1.18, 1.2.1.27). Catalysed by malonate-semialdehyde dehydrogenase (acetylating) / methylmalonate-semialdehyde dehydrogenase: P0M04_02935.
3-Oxopropanoate => Acetyl-CoA. 3-Oxopropanoate + CoA + NADP+ <=> Acetyl-CoA + CO2 + NADPH + H+ (R00706, EC 1.2.1.18). Catalysed by malonate-semialdehyde dehydrogenase (acetylating) / methylmalonate-semialdehyde dehydrogenase: P0M04_02935.
3-Oxopropanoate <=> beta-Alanine. L-Alanine + 3-Oxopropanoate <=> Pyruvate + beta-Alanine (R00907, EC 2.6.1.18). Catalysed by beta-alanine--pyruvate transaminase: P0M04_02940.
beta-Alanine => Pantothenate. ATP + (R)-Pantoate + beta-Alanine <=> AMP + Diphosphate + Pantothenate (R02473, EC 6.3.2.1). Catalysed by pantoate--beta-alanine ligase: panC (P0M04_18900).
3-Aminopropanal => beta-Alanine. 3-Aminopropanal + NAD+ + H2O <=> beta-Alanine + NADH + H+ (R00904, EC 1.2.1.3). Catalysed by aldehyde dehydrogenase (NAD+): P0M04_03010, P0M04_04865, P0M04_16280, P0M04_19445.
4-Aminobutyraldehyde => 4-Aminobutanoate. 4-Aminobutyraldehyde + NAD+ + H2O <=> 4-Aminobutanoate + NADH + H+ (R02549, EC 1.2.1.3). Catalysed by aldehyde dehydrogenase (NAD+): P0M04_03010, P0M04_04865, P0M04_16280, P0M04_19445.

## Modules complete in this genome
Pyrimidine degradation, uracil => beta-alanine, thymine => 3-aminoisobutanoate (M00046)
